Organism: Theobroma cacao

Inferred computationally, by protein orthology, from the curated rice pathway; names of forms and residue numbers follow that pathway's proteins.

Steps:

Reaction 1: 2'-hydroxypseudobaptigenin+NADPH->(-)-sophorol+NADP+
Reaction: 2'-hydroxypseudobaptigenin + NADPH => (-)-sophorol + NADP+
Compartment: cytosol
Catalysed by: Homologues of isoflavone reductase homolog IRL (LOC_OS01G01650.1), 2'-hydroxyisoflavone reductase activity (EC 1.3.1.45)
Where:
  Homologues of isoflavone reductase homolog IRL (LOC_OS01G01650.1) = any of TCM_034069, TCM_006861, TCM_046677

Members (3): TCM_006861, TCM_034069, TCM_046677

These steps make up the pathway: Maackiain biosynthesis
Plant Reactome R-TCA-1119395

Part of: Secondary metabolism